Biotin biosynthesis in Cadophora malorum

Class: Cofactor biosynthesis. Proteins placed by automatic annotation (unreviewed entries).

Other members. Genes: IFR04_001309 (A0A8H7WIZ4)
